Organism: Haloarcula salinisoli. Proteins placed by automatic annotation (unreviewed entries).

Sub-pathway: S-adenosyl-L-methionine from L-methionine
Step 1 of 1: methionine adenosyltransferase (EC 2.5.1.6). Genes: mat (EGD98_03360, A0A8J7YIX6)
  L-methionine + ATP + H2O = S-adenosyl-L-methionine + phosphate + diphosphate [RHEA:21080]

Pathway: S-adenosyl-L-methionine biosynthesis (amino-acid biosynthesis) in Haloarcula salinisoli.
